# Amino acid metabolism > degradation > proline

Organism: Medicago truncatula
Source: MapMan bin assignment (PLAZA 5.0)

Amino acid metabolism > degradation > proline > proline dehydrogenase (4):
Medtr6g016635, Medtr6g016640, Medtr6g016650, Medtr7g020820

Amino acid metabolism > degradation > proline > delta-1-pyrroline-5-carboxylate dehydrogenase (1):
- Medtr4g107940

Identifier: 4.2.3
Parent bin: Amino acid metabolism > degradation
Child terms with annotated genes: Amino acid metabolism > degradation > proline > proline dehydrogenase (4); Amino acid metabolism > degradation > proline > delta-1-pyrroline-5-carboxylate dehydrogenase (1)
